Organism: Peptostreptococcus CBA3647, genome GCF_027125355.1 (Clostridia); 5 of 16 orthologous groups of one pathway present.

- AcnA, Aconitase A (COG1048; EC 4.2.1.3): O0R46_RS03250 (WP_269312146.1, 649 aa)
  citrate = D-threo-isocitrate
- LeuB, Isocitrate dehydrogenase (COG0473; EC 1.1.1.42): O0R46_RS03255 (WP_269312147.1, 343 aa)
  D-threo-isocitrate + NADP(+) = 2-oxoglutarate + CO2 + NADPH
- TtdA, Fumarate hydratase class I, N-terminal domain (COG1951; EC 4.2.1.2): O0R46_RS03460 (WP_269312187.1, 279 aa)
  (S)-malate = fumarate + H2O
- FumA, Fumarate hydratase class I, C-terminal domain (COG1838; EC 4.2.1.2): O0R46_RS03465 (WP_269312188.1, 177 aa)
  (S)-malate = fumarate + H2O
- AllD, Malate dehydrogenase (COG2055; EC 1.1.1.37): O0R46_RS08025 (WP_269311236.1, 359 aa)
  (S)-malate + NAD(+) = oxaloacetate + NADH + H(+)
Not found in this genome: GltA (COG0372), AcnB (COG1049), Icd (COG0538), IcdM (COG2838), SucA (COG0567), SucD (COG0074), SucC (COG0045), SdhA (COG1053), SdhB/FrdB (COG0479), FumC (COG0114), Mdh (COG0039)

Pathway or system: TCA cycle.
